A KEGG organism pathway
Organism: Janibacter sp. YB324 (Prokaryotes > Bacteria > Actinomycetota > Janibacter)
Projected from a reference pathway through KEGG orthologs, so not all of it need apply to this organism.
Only part of this genome's gene assignments is listed here.

[Reaction sequence 1]
(1) D-Fructose 6-phosphate => D-Glucosamine 6-phosphate. L-Glutamine + D-Fructose 6-phosphate <=> L-Glutamate + D-Glucosamine 6-phosphate (R00768, EC 2.6.1.16). Catalysed by glutamine---fructose-6-phosphate transaminase (isomerizing): glmS (H7A72_12420).
(2) D-Glucosamine 6-phosphate <=> alpha-D-Glucosamine 1-phosphate. alpha-D-Glucosamine 1-phosphate <=> D-Glucosamine 6-phosphate (R02060, EC 5.4.2.10). Catalysed by phosphoglucosamine mutase: H7A72_03050.
(3) alpha-D-Glucosamine 1-phosphate => N-Acetyl-alpha-D-glucosamine 1-phosphate. Acetyl-CoA + alpha-D-Glucosamine 1-phosphate <=> CoA + N-Acetyl-alpha-D-glucosamine 1-phosphate (R05332, EC 2.3.1.157). Catalysed by bifunctional UDP-N-acetylglucosamine pyrophosphorylase / glucosamine-1-phosphate N-acetyltransferase: glmU (H7A72_12700).
(4) N-Acetyl-alpha-D-glucosamine 1-phosphate => UDP-N-acetyl-alpha-D-glucosamine. UTP + N-Acetyl-alpha-D-glucosamine 1-phosphate <=> Diphosphate + UDP-N-acetyl-alpha-D-glucosamine (R00416, EC 2.7.7.23). Catalysed by bifunctional UDP-N-acetylglucosamine pyrophosphorylase / glucosamine-1-phosphate N-acetyltransferase: glmU.
(5) UDP-N-acetyl-alpha-D-glucosamine => UDP-N-acetyl-3-(1-carboxyvinyl)-D-glucosamine. Phosphoenolpyruvate + UDP-N-acetyl-alpha-D-glucosamine <=> UDP-N-acetyl-3-(1-carboxyvinyl)-D-glucosamine + Orthophosphate (R00660, EC 2.5.1.7). Catalysed by UDP-N-acetylglucosamine 1-carboxyvinyltransferase: H7A72_06935.
(6) UDP-N-acetyl-3-(1-carboxyvinyl)-D-glucosamine => UDP-N-acetylmuramate. UDP-N-acetylmuramate + NAD+ <=> UDP-N-acetyl-3-(1-carboxyvinyl)-D-glucosamine + NADH + H+ (R03191, EC 1.3.1.98). Catalysed by UDP-N-acetylmuramate dehydrogenase: H7A72_02705. Alternatively: UDP-N-acetylmuramate + NADP+ <=> UDP-N-acetyl-3-(1-carboxyvinyl)-D-glucosamine + NADPH + H+ (R03192, EC 1.3.1.98). Catalysed by UDP-N-acetylmuramate dehydrogenase: H7A72_02705.

[Reaction sequence 2]
(1) alpha-D-Glucose => alpha-D-Glucose 6-phosphate. ATP + alpha-D-Glucose <=> ADP + alpha-D-Glucose 6-phosphate (R01786, EC 2.7.1.2). Catalysed by glucokinase: H7A72_06720, H7A72_06725. Alternatively: Polyphosphate + alpha-D-Glucose <=> Polyphosphate + alpha-D-Glucose 6-phosphate (R02189, EC 2.7.1.63). Catalysed by polyphosphate glucokinase: H7A72_07525, H7A72_09295.
(2) alpha-D-Glucose 6-phosphate <=> D-Glucose 1-phosphate. D-Glucose 1-phosphate <=> alpha-D-Glucose 6-phosphate (R00959, EC 5.4.2.2). Catalysed by phosphoglucomutase: H7A72_14545.
(3) D-Glucose 1-phosphate <=> UDP-glucose. UTP + D-Glucose 1-phosphate <=> Diphosphate + UDP-glucose (R00289, EC 2.7.7.9). Catalysed by UTP--glucose-1-phosphate uridylyltransferase: H7A72_02090.

[Reaction sequence 3]
(1) D-Fructose 6-phosphate <=> D-Mannose 6-phosphate. D-Mannose 6-phosphate <=> D-Fructose 6-phosphate (R00772, EC 5.3.1.8). Catalysed by mannose-6-phosphate isomerase: H7A72_01485.
(2) D-Mannose 6-phosphate <=> D-Mannose 1-phosphate (R01818, EC 5.4.2.8). Catalysed by phosphomannomutase: H7A72_11385, H7A72_11690.
(3) D-Mannose 1-phosphate <=> GDP-mannose. GTP + D-Mannose 1-phosphate <=> Diphosphate + GDP-mannose (R00885, EC 2.7.7.13). Catalysed by mannose-1-phosphate guanylyltransferase: H7A72_08665; mannose-1-phosphate guanylyltransferase: H7A72_11760.

[Further reactions]
  UDP-glucose => UDP-glucuronate. UDP-glucose + H2O + 2 NAD+ <=> UDP-glucuronate + 2 NADH + 2 H+ (R00286, EC 1.1.1.22). Catalysed by UDPglucose 6-dehydrogenase: H7A72_11510.
  UDP-glucose <=> UDP-alpha-D-galactose (R00291, EC 5.1.3.2). Catalysed by UDP-glucose 4-epimerase: galE (H7A72_03820), H7A72_12880.
  UDP-N-acetyl-alpha-D-glucosamine <=> UDP-N-acetyl-D-mannosamine (R00420, EC 5.1.3.14). Catalysed by UDP-N-acetylglucosamine 2-epimerase (non-hydrolysing): wecB (H7A72_01260).
  Chitobiose => N-Acetyl-D-glucosamine. Chitobiose + H2O <=> 2 N-Acetyl-D-glucosamine (R00022, EC 3.2.1.52). Catalysed by beta-N-acetylhexosaminidase: H7A72_12365.
  alpha-D-Glucose 6-phosphate <=> beta-D-Fructose 6-phosphate (R02740, EC 5.3.1.9). Catalysed by glucose-6-phosphate isomerase: H7A72_08420.
  alpha-D-Glucose 6-phosphate <=> D-Fructose 6-phosphate (R13199, EC 5.3.1.9). Catalysed by glucose-6-phosphate isomerase: H7A72_08420.
  D-Glucose 1-phosphate <=> ADP-glucose. ATP + D-Glucose 1-phosphate <=> Diphosphate + ADP-glucose (R00948, EC 2.7.7.27). Catalysed by glucose-1-phosphate adenylyltransferase: H7A72_06985, glgC (H7A72_08275).
  D-Glucose 1-phosphate => dTDP-glucose. dTTP + D-Glucose 1-phosphate <=> Diphosphate + dTDP-glucose (R02328, EC 2.7.7.24). Catalysed by glucose-1-phosphate thymidylyltransferase: rfbA (H7A72_04005).
  D-Fructose => D-Fructose 6-phosphate. ATP + D-Fructose <=> ADP + D-Fructose 6-phosphate (R00760, EC 2.7.1.4). Catalysed by fructokinase: H7A72_03090.

Name of this pathway: Amino sugar and nucleotide sugar metabolism - Janibacter sp. YB324
KEGG pathway jay00520
Class: Metabolism > Glycan biosynthesis and metabolism

[Modules complete in this genome]
  UDP-Glc biosynthesis, Glc => UDP-Glc (M00549)
  UDP-GlcNAc biosynthesis, prokaryotes, Fru-6P => UDP-GlcNAc (M00909)
  UDP-MurNAc biosynthesis, Fru-6P => UDP-MurNAc (M00995)
  GDP-Man biosynthesis, Fru-6P => GDP-Man (M01000)
